DTTP biosynthesis in Fonsecaea nubica

Class: Pyrimidine metabolism. Proteins placed by automatic annotation (unreviewed entries).

Member: thymidylate synthase (EC 2.1.1.45). Genes: AYO20_02339 (A0A178D7S0)
  dUMP + (6R)-5,10-methylene-5,6,7,8-tetrahydrofolate = 7,8-dihydrofolate + dTMP [RHEA:12104]
